Pathway: Lysine biosynthesis - Desulfomicrobium orale
KEGG pathway doa00300
Organism: Desulfomicrobium orale (Prokaryotes > Bacteria > Thermodesulfobacteriota > Desulfomicrobium)
Genes are placed on KEGG's reference pathway by orthology. The organism may not use every step.
Class: Metabolism > Amino acid metabolism

## Lysine biosynthesis, succinyl-DAP pathway, aspartate => lysine (module M00016, partly present)
1) L-Aspartate => 4-Phospho-L-aspartate. ATP + L-Aspartate <=> ADP + 4-Phospho-L-aspartate (R00480, EC 2.7.2.4). Catalysed by aspartate kinase: AXF15_08080, AXF15_01600.
2) 4-Phospho-L-aspartate => L-Aspartate 4-semialdehyde. L-Aspartate 4-semialdehyde + Orthophosphate + NADP+ <=> 4-Phospho-L-aspartate + NADPH + H+ (R02291, EC 1.2.1.11). Catalysed by aspartate-semialdehyde dehydrogenase: AXF15_11920.
3) L-Aspartate 4-semialdehyde => (2S,4S)-4-Hydroxy-2,3,4,5-tetrahydrodipicolinate. L-Aspartate 4-semialdehyde + Pyruvate <=> (2S,4S)-4-Hydroxy-2,3,4,5-tetrahydrodipicolinate + H2O (R10147, EC 4.3.3.7). Catalysed by 4-hydroxy-tetrahydrodipicolinate synthase: AXF15_08665.
4) (2S,4S)-4-Hydroxy-2,3,4,5-tetrahydrodipicolinate => 2,3,4,5-Tetrahydrodipicolinate. 2,3,4,5-Tetrahydrodipicolinate + NAD+ + H2O <=> (2S,4S)-4-Hydroxy-2,3,4,5-tetrahydrodipicolinate + NADH + H+ (R04198, EC 1.17.1.8). Catalysed by 4-hydroxy-tetrahydrodipicolinate reductase: AXF15_12080. Alternatively: 2,3,4,5-Tetrahydrodipicolinate + NADP+ + H2O <=> (2S,4S)-4-Hydroxy-2,3,4,5-tetrahydrodipicolinate + NADPH + H+ (R04199, EC 1.17.1.8). Catalysed by 4-hydroxy-tetrahydrodipicolinate reductase: AXF15_12080.
5) 2,3,4,5-Tetrahydrodipicolinate => N-Succinyl-2-L-amino-6-oxoheptanedioate. Reaction R04365. No gene is listed for this step.
6) N-Succinyl-2-L-amino-6-oxoheptanedioate <=> N-Succinyl-LL-2,6-diaminoheptanedioate. N-Succinyl-LL-2,6-diaminoheptanedioate + 2-Oxoglutarate <=> N-Succinyl-2-L-amino-6-oxoheptanedioate + L-Glutamate (R04475, EC 2.6.1.17). Catalysed by acetylornithine/N-succinyldiaminopimelate aminotransferase: AXF15_03765.
7) N-Succinyl-LL-2,6-diaminoheptanedioate => LL-2,6-Diaminoheptanedioate. N-Succinyl-LL-2,6-diaminoheptanedioate + H2O <=> Succinate + LL-2,6-Diaminoheptanedioate (R02734, EC 3.5.1.18). Catalysed by succinyl-diaminopimelate desuccinylase: AXF15_05750.
8) LL-2,6-Diaminoheptanedioate <=> meso-2,6-Diaminoheptanedioate. Reaction R02735. No gene is listed for this step.
9) meso-2,6-Diaminoheptanedioate => L-Lysine. meso-2,6-Diaminoheptanedioate <=> L-Lysine + CO2 (R00451, EC 4.1.1.20). Catalysed by diaminopimelate decarboxylase: AXF15_00265.

## Further reactions
2,3,4,5-Tetrahydrodipicolinate <=> LL-2,6-Diaminoheptanedioate. LL-2,6-Diaminoheptanedioate + 2-Oxoglutarate <=> 2,3,4,5-Tetrahydrodipicolinate + L-Glutamate + H2O (R07613, EC 2.6.1.83). Catalysed by LL-diaminopimelate aminotransferase: AXF15_09665.
meso-2,6-Diaminoheptanedioate => UDP-N-acetylmuramoyl-L-alanyl-gamma-D-glutamyl-meso-2,6-diaminopimelate. ATP + UDP-N-acetylmuramoyl-L-alanyl-D-glutamate + meso-2,6-Diaminoheptanedioate <=> ADP + Orthophosphate + UDP-N-acetylmuramoyl-L-alanyl-gamma-D-glutamyl-meso-2,6-diaminopimelate (R02788, EC 6.3.2.13). Catalysed by UDP-N-acetylmuramoyl-L-alanyl-D-glutamate--2,6-diaminopimelate ligase: AXF15_02385.
UDP-N-acetylmuramoyl-L-alanyl-gamma-D-glutamyl-meso-2,6-diaminopimelate => UDP-N-acetylmuramoyl-L-alanyl-D-glutamyl-6-carboxy-L-lysyl-D-alanyl-D-alanine. ATP + UDP-N-acetylmuramoyl-L-alanyl-gamma-D-glutamyl-meso-2,6-diaminopimelate + D-Alanyl-D-alanine <=> ADP + Orthophosphate + UDP-N-acetylmuramoyl-L-alanyl-D-glutamyl-6-carboxy-L-lysyl-D-alanyl-D-alanine (R04617, EC 6.3.2.10). Catalysed by UDP-N-acetylmuramoyl-tripeptide--D-alanyl-D-alanine ligase: AXF15_02380.
L-Homoserine <=> L-Aspartate 4-semialdehyde. L-Homoserine + NAD+ <=> L-Aspartate 4-semialdehyde + NADH + H+ (R01773, EC 1.1.1.3). Catalysed by homoserine dehydrogenase: AXF15_01945.
L-Homoserine <=> L-Aspartate 4-semialdehyde. L-Homoserine + NADP+ <=> L-Aspartate 4-semialdehyde + NADPH + H+ (R01775, EC 1.1.1.3). Catalysed by homoserine dehydrogenase: AXF15_01945.
